# Aminoacyl-tRNA biosynthesis - Galbibacter sp. BG1
KEGG pathway gaa00970
Organism: Galbibacter sp. BG1 (Prokaryotes > Bacteria > Bacteroidota > Galbibacter)
Derived from the reference map by orthology, which does not show that the pathway is active here.
Only part of this genome's gene assignments is listed here.
Class: Genetic Information Processing > Translation

[Reactions]
L-Tyrosine => L-Tyrosyl-tRNA(Tyr). ATP + L-Tyrosine + tRNA(Tyr) <=> AMP + Diphosphate + L-Tyrosyl-tRNA(Tyr) (R02918, EC 6.1.1.1). Catalysed by tyrosyl-tRNA synthetase: HX109_05350.
L-Alanine => L-Alanyl-tRNA. ATP + L-Alanine + tRNA(Ala) <=> AMP + Diphosphate + L-Alanyl-tRNA (R03038, EC 6.1.1.7). Catalysed by alanyl-tRNA synthetase: alaS (HX109_09225).
L-Arginine => L-Arginyl-tRNA(Arg). ATP + L-Arginine + tRNA(Arg) <=> AMP + Diphosphate + L-Arginyl-tRNA(Arg) (R03646, EC 6.1.1.19). Catalysed by arginyl-tRNA synthetase: HX109_02655.
L-Asparagine => L-Asparaginyl-tRNA(Asn). ATP + L-Asparagine + tRNA(Asn) <=> AMP + Diphosphate + L-Asparaginyl-tRNA(Asn) (R03648, EC 6.1.1.22). Catalysed by asparaginyl-tRNA synthetase: asnS (HX109_04560).
L-Cysteine => L-Cysteinyl-tRNA(Cys). ATP + L-Cysteine + tRNA(Cys) <=> AMP + Diphosphate + L-Cysteinyl-tRNA(Cys) (R03650, EC 6.1.1.16). Catalysed by cysteinyl-tRNA synthetase: HX109_11135.
L-Glutamine => Glutaminyl-tRNA. ATP + L-Glutamine + tRNA(Gln) <=> AMP + Diphosphate + Glutaminyl-tRNA (R03652, EC 6.1.1.18). Catalysed by glutaminyl-tRNA synthetase: HX109_06015.
Glycine => Glycyl-tRNA(Gly). ATP + Glycine + tRNA(Gly) <=> AMP + Diphosphate + Glycyl-tRNA(Gly) (R03654, EC 6.1.1.14). Catalysed by glycyl-tRNA synthetase: HX109_07325.
L-Histidine => L-Histidyl-tRNA(His). ATP + L-Histidine + tRNA(His) <=> AMP + Diphosphate + L-Histidyl-tRNA(His) (R03655, EC 6.1.1.21). Catalysed by histidyl-tRNA synthetase: HX109_00275.
L-Isoleucine => L-Isoleucyl-tRNA(Ile). ATP + L-Isoleucine + tRNA(Ile) <=> AMP + Diphosphate + L-Isoleucyl-tRNA(Ile) (R03656, EC 6.1.1.5). Catalysed by isoleucyl-tRNA synthetase: HX109_07195.
L-Leucine => L-Leucyl-tRNA. ATP + L-Leucine + tRNA(Leu) <=> AMP + Diphosphate + L-Leucyl-tRNA (R03657, EC 6.1.1.4). Catalysed by leucyl-tRNA synthetase: HX109_05785.
L-Lysine => L-Lysyl-tRNA. ATP + L-Lysine + tRNA(Lys) <=> AMP + Diphosphate + L-Lysyl-tRNA (R03658, EC 6.1.1.6). Catalysed by lysyl-tRNA synthetase, class II: lysS (HX109_09245).
L-Methionine => L-Methionyl-tRNA. ATP + L-Methionine + tRNA(Met) <=> AMP + Diphosphate + L-Methionyl-tRNA (R03659, EC 6.1.1.10). Catalysed by methionyl-tRNA synthetase: metG (HX109_03955).
L-Methionyl-tRNA + 10-Formyltetrahydrofolate <=> Tetrahydrofolate + N-Formylmethionyl-tRNA (R03940, EC 2.1.2.9). Catalysed by methionyl-tRNA formyltransferase: HX109_11895.
L-Phenylalanine => L-Phenylalanyl-tRNA(Phe). ATP + L-Phenylalanine + tRNA(Phe) <=> AMP + Diphosphate + L-Phenylalanyl-tRNA(Phe) (R03660, EC 6.1.1.20). Catalysed by phenylalanyl-tRNA synthetase alpha chain: pheS (HX109_07090); phenylalanyl-tRNA synthetase beta chain: HX109_15610.
L-Proline => L-Prolyl-tRNA(Pro). ATP + L-Proline + tRNA(Pro) <=> AMP + Diphosphate + L-Prolyl-tRNA(Pro) (R03661, EC 6.1.1.15). Catalysed by prolyl-tRNA synthetase: HX109_11175.
L-Serine => L-Seryl-tRNA(Ser). ATP + L-Serine + tRNA(Ser) <=> AMP + Diphosphate + L-Seryl-tRNA(Ser) (R03662, EC 6.1.1.11). Catalysed by seryl-tRNA synthetase: serS (HX109_08010).
L-Threonine => L-Threonyl-tRNA(Thr). ATP + L-Threonine + tRNA(Thr) <=> AMP + Diphosphate + L-Threonyl-tRNA(Thr) (R03663, EC 6.1.1.3). Catalysed by threonyl-tRNA synthetase: thrS (HX109_01970).
L-Tryptophan => L-Tryptophanyl-tRNA(Trp). ATP + L-Tryptophan + tRNA(Trp) <=> AMP + Diphosphate + L-Tryptophanyl-tRNA(Trp) (R03664, EC 6.1.1.2). Catalysed by tryptophanyl-tRNA synthetase: trpS (HX109_06125).
L-Valine => L-Valyl-tRNA(Val). ATP + L-Valine + tRNA(Val) <=> AMP + Diphosphate + L-Valyl-tRNA(Val) (R03665, EC 6.1.1.9). Catalysed by valyl-tRNA synthetase: HX109_02565.
L-Aspartate => L-Aspartyl-tRNA(Asp). tRNA(Asp) + L-Aspartate + ATP <=> L-Aspartyl-tRNA(Asp) + Diphosphate + AMP (R05577, EC 6.1.1.12). Catalysed by aspartyl-tRNA synthetase: aspS (HX109_06830).
L-Serine => L-Seryl-tRNA(Sec). ATP + L-Serine + tRNA(Sec) <=> AMP + Diphosphate + L-Seryl-tRNA(Sec) (R08218, EC 6.1.1.11). Catalysed by seryl-tRNA synthetase: serS.

[Other genes on the map]
HX109_08945: tRNA-Tyr [K14236]
